Lipoate biosynthesis in Natrialba magadii ATCC 43099

Genome GCF_000025625.1 (Euryarchaeota); 2 of 3 orthologous groups present.

- LipA, Lipoate synthase (COG0320; EC 2.8.1.8): NMAG_RS08025 (WP_012996559.1, 321 aa)
- LplA, Lipoate-protein ligase A (COG0095; EC 6.3.1.20): NMAG_RS04620 (WP_004216774.1, 278 aa), NMAG_RS10090 (WP_004267347.1, 269 aa)
Not found in this genome: LipB (COG0321)
